Photobacterium_phosphoreum_S17_bc13_testmultiplegenomes (TheMEMOLab/SalmonMicrobialGenomeAtlas_SMGA): Vitamin B12 metabolism
Organism: Photobacterium phosphoreum
17 reactions and 12 genes.

reaction | equation | compartment | EC | gene rule | PMID
CBIAT: Cobinamide adenyltransferase | ATP + Cobinamide + H+ <=> Adenosyl cobinamide + triphosphate(5-) | cytosol | 2.5.1.17 | Photobacterium_phosphoreum_S17_bc13__testmultiplegenomes.RAST.CDS.2026 or Photobacterium_phosphoreum_S17_bc13__testmultiplegenomes.RAST.CDS.1054 | -
ADOCBIK: Adenosyl cobinamide kinase | Adenosyl cobinamide + ATP => Adenosyl cobinamide phosphate + ADP + H+ | cytosol | 2.7.1.156 | Photobacterium_phosphoreum_S17_bc13__testmultiplegenomes.RAST.CDS.50 | -
ACBIPGT: Adenosyl cobinamide phosphate guanyltransferase | Adenosyl cobinamide phosphate + GTP + H+ => Adenosine-GDP-cobinamide + Diphosphate | cytosol | 2.7.7.62 | - | -
ADOCBLS: Adenosylcobalamin 5-phosphate synthase | Adenosine-GDP-cobinamide + N1-(alpha-D-ribosyl)-5,6-dimethylbenzimidazole => Adenosylcobalamin + GMP + H+ | cytosol | 2.7.8.26 | - | -
CBLAT: cob(I)alamin adenosyltransferase | ATP + Cob(I)alamin + H+ <=> Adenosylcobalamin + triphosphate(5-) | cytosol | 2.5.1.17 | Photobacterium_phosphoreum_S17_bc13__testmultiplegenomes.RAST.CDS.2026 or Photobacterium_phosphoreum_S17_bc13__testmultiplegenomes.RAST.CDS.1054 | -
ADOCBIK2: Adenosyl cobinamide kinase (GTP) | Adenosyl cobinamide + GTP => Adenosyl cobinamide phosphate + GDP + H+ | cytosol | - | Photobacterium_phosphoreum_S17_bc13__testmultiplegenomes.RAST.CDS.50 | -
CPPPGO2: Oxygen Independent coproporphyrinogen-III oxidase | 2 S-Adenosyl-L-methionine + Coproporphyrinogen III => 2 CO2 + 2 5-Deoxyadenosine + 2 L-methionine + Protoporphyrinogen IX | cytosol | 1.3.98.3, 1.3.99.22 | Photobacterium_phosphoreum_S17_bc13__testmultiplegenomes.RAST.CDS.2133 | -
PPPGO3: protoporphyrinogen oxidase (anaerobic) | 3 Fumarate + Protoporphyrinogen IX => Protoporphyrin + 3 Succinate | cytosol | 1.3.3.4 | Photobacterium_phosphoreum_S17_bc13__testmultiplegenomes.RAST.CDS.1999 | -
CYRDAAT: cob(I)yrinic acid a,c-diamide adenosyltransferase | ATP + Cob(I)yrinate a,c diamide + H+ => Adenosyl cobyrinate diamide + triphosphate(5-) | cytosol | 2.5.1.17 | Photobacterium_phosphoreum_S17_bc13__testmultiplegenomes.RAST.CDS.2026 or Photobacterium_phosphoreum_S17_bc13__testmultiplegenomes.RAST.CDS.1054 | -
ADCYRS: adenosylcobyric acid synthase (glutamine-hydrolysing) | Adenosyl cobyrinate diamide + 4 ATP + 4 L-glutamine + 4 H2O => adenosyl-cobyric acid + 4 ADP + 4 L-glutamate + 4 H+ + 4 phosphate | cytosol | 6.3.5.10 | Photobacterium_phosphoreum_S17_bc13__testmultiplegenomes.RAST.CDS.3625 | -
ADCPS1: adenosylcobinamide-phosphate synthase | adenosyl-cobyric acid + 1-Aminopropan-2-ol + ATP => Adenosyl cobinamide + ADP + H+ + phosphate | cytosol | 6.3.1.10 | Photobacterium_phosphoreum_S17_bc13__testmultiplegenomes.RAST.CDS.2474 or Photobacterium_phosphoreum_S17_bc13__testmultiplegenomes.RAST.CDS.2473 | -
ADCPS2: adenosylcobinamide-phosphate synthase | adenosyl-cobyric acid + D-1-Aminopropan-2-ol O-phosphate + ATP => Adenosyl cobinamide phosphate + ADP + H+ + phosphate | cytosol | 6.3.1.10 | Photobacterium_phosphoreum_S17_bc13__testmultiplegenomes.RAST.CDS.2474 or Photobacterium_phosphoreum_S17_bc13__testmultiplegenomes.RAST.CDS.2473 | -
RZ5PP: alpha-ribazole 5-phosphate phosphatase | N1-(5-Phospho-alpha-D-ribosyl)-5,6-dimethylbenzimidazole + H2O => phosphate + N1-(alpha-D-ribosyl)-5,6-dimethylbenzimidazole | cytosol | 3.1.3.73 | - | -
UPP3MT3: S adenosyl L methionine uroporphyrinogen III C methyltransferase | S-Adenosyl-L-methionine + Uroporphyrinogen III <=> S-Adenosyl-L-homocysteine + H+ + Precorrin 1 | cytosol | - | Photobacterium_phosphoreum_S17_bc13__testmultiplegenomes.RAST.CDS.2858 or Photobacterium_phosphoreum_S17_bc13__testmultiplegenomes.RAST.CDS.870 or Photobacterium_phosphoreum_S17_bc13__testmultiplegenomes.RAST.CDS.2330 | -
P1CM: S adenosyl L methionine precorrin 1 C methyltransferase | S-Adenosyl-L-methionine + Precorrin 1 <=> S-Adenosyl-L-homocysteine + dihydrosirohydrochlorin | cytosol | - | Photobacterium_phosphoreum_S17_bc13__testmultiplegenomes.RAST.CDS.2858 or Photobacterium_phosphoreum_S17_bc13__testmultiplegenomes.RAST.CDS.2330 or Photobacterium_phosphoreum_S17_bc13__testmultiplegenomes.RAST.CDS.870 | -
SHCHD2: sirohydrochlorin dehydrogenase (NAD) | dihydrosirohydrochlorin + NAD+ => H+ + NADH + sirohydrochlorin | cytosol | 1.3.1.76 | Photobacterium_phosphoreum_S17_bc13__testmultiplegenomes.RAST.CDS.2330 or Photobacterium_phosphoreum_S17_bc13__testmultiplegenomes.RAST.CDS.3794 | -
SHCHF: sirohydrochlorin ferrochelatase | Fe2+ + sirohydrochlorin => 3 H+ + Siroheme | cytosol | 4.99.1.4 | Photobacterium_phosphoreum_S17_bc13__testmultiplegenomes.RAST.CDS.2330 or Photobacterium_phosphoreum_S17_bc13__testmultiplegenomes.RAST.CDS.3794 | -

Genes: Photobacterium_phosphoreum_S17_bc13__testmultiplegenomes.RAST.CDS.2474, Photobacterium_phosphoreum_S17_bc13__testmultiplegenomes.RAST.CDS.2473, Photobacterium_phosphoreum_S17_bc13__testmultiplegenomes.RAST.CDS.3625, Photobacterium_phosphoreum_S17_bc13__testmultiplegenomes.RAST.CDS.50, Photobacterium_phosphoreum_S17_bc13__testmultiplegenomes.RAST.CDS.2026, Photobacterium_phosphoreum_S17_bc13__testmultiplegenomes.RAST.CDS.1054, Photobacterium_phosphoreum_S17_bc13__testmultiplegenomes.RAST.CDS.2133, Photobacterium_phosphoreum_S17_bc13__testmultiplegenomes.RAST.CDS.2858, Photobacterium_phosphoreum_S17_bc13__testmultiplegenomes.RAST.CDS.2330, Photobacterium_phosphoreum_S17_bc13__testmultiplegenomes.RAST.CDS.870, Photobacterium_phosphoreum_S17_bc13__testmultiplegenomes.RAST.CDS.1999, Photobacterium_phosphoreum_S17_bc13__testmultiplegenomes.RAST.CDS.3794